Gut microbiome atlas model msp_0547: Purine metabolism
Organism: unclassified Prevotellaceae (metagenomic species pangenome msp_0547)
59 reactions.
The model file names no subsystems; reactions are grouped by the subsystem or pathway that their identifiers have in BiGG, VMH, KEGG or MetaCyc, so a group may be only a fragment of its pathway.

reaction | equation | compartment | EC | gene rule | PMID
ATP phosphohydrolase (protein-secreting) | H2O + ATP -> ADP + Phosphate + H+ | cytosol | 3.6.1.3, 3.6.1.5, 3.6.1.8, 3.6.1.15, 3.6.3.1, 3.6.3.2, 3.6.3.3, 3.6.3.4, 3.6.3.5, 3.6.3.6, 3.6.3.7, 3.6.3.8, 3.6.3.9, 3.6.3.10, 3.6.3.11, 3.6.3.12, 3.6.3.14, 3.6.3.15, 3.6.3.16, 3.6.3.17, 3.6.3.18, 3.6.3.19, 3.6.3.20, 3.6.3.21, 3.6.3.22, 3.6.3.23, 3.6.3.24, 3.6.3.25, 3.6.3.26, 3.6.3.27, 3.6.3.28, 3.6.3.29, 3.6.3.30, 3.6.3.31, 3.6.3.32, 3.6.3.33, 3.6.3.34, 3.6.3.35, 3.6.3.36, 3.6.3.37, 3.6.3.38, 3.6.3.39, 3.6.3.40, 3.6.3.41, 3.6.3.42, 3.6.3.43, 3.6.3.44, 3.6.3.46, 3.6.3.47, 3.6.3.48, 3.6.3.49, 3.6.3.50, 3.6.3.51, 3.6.3.52, 3.6.3.53, 3.6.4.1, 3.6.4.2, 3.6.4.3, 3.6.4.4, 3.6.4.5, 3.6.4.6, 3.6.4.7, 3.6.4.8, 3.6.4.9, 3.6.4.10, 3.6.4.11, 3.6.1.- | - | -
ATP pyrophosphohydrolase | H2O + ATP -> PPi + AMP | cytosol | 3.6.1.8 | - | -
ATP pyrophosphate-lyase (cyclizing) | ATP -> PPi + cAMP | cytosol | 4.6.1.1 | - | -
Adenosine 3',5'-phosphate 5'-nucleotidohydrolase | H2O + cAMP -> AMP | cytosol | 3.1.4.17 | - | -
ATP:AMP phosphotransferase | ATP + AMP <-> 2 ADP | cytosol | 2.7.4.3 | - | -
AMP phosphoribohydrolase | H2O + AMP <-> ribose-5-phosphate + Adenine | cytosol | 3.2.2.4 | - | -
AMP:pyrophosphate phosphoribosyltransferase | PRPP + Adenine -> PPi + AMP | cytosol | 2.4.2.7, 2.4.2.8 | - | -
Adenosine:orthophosphate ribosyltransferase | Phosphate + H+ + Adenosine <-> Adenine + Ribose 1-phosphate | cytosol | 2.4.2.1 | - | -
Deoxyadenosine:orthophosphate ribosyltransferase | Phosphate + H+ + Deoxyadenosine <-> Adenine + deoxyribose-1-phosphate | cytosol | 2.4.2.1, 2.4.2.4 | - | -
Deoxyguanosine:orthophosphate ribosyltransferase | Phosphate + H+ + Deoxyguanosine <-> Guanine + deoxyribose-1-phosphate | cytosol | 2.4.2.1, 2.4.2.4 | - | -
GMP:pyrophosphate phosphoribosyltransferase | PRPP + Guanine -> PPi + GMP | cytosol | 2.4.2.7, 2.4.2.8, 2.4.2.22 | - | -
ATP:(d)GMP phosphotransferase | ATP + GMP <-> ADP + GDP | cytosol | 2.7.4.8 | - | -
Guanosine 5'-monophosphate phosphohydrolase | H2O + GMP -> Phosphate + H+ + Guanosine | cytosol | 3.1.3.5, 3.1.3.5 | - | -
guanosine:orthophosphate ribosyltransferase | Phosphate + H+ + Guanosine <-> Guanine + Ribose 1-phosphate | cytosol | 2.4.2.1, 2.4.2.15 | - | -
Guanine aminohydrolase | H2O + H+ + Guanine -> NH3 + XAN | cytosol | 3.5.4.3 | - | -
XMP:pyrophosphate phosphoribosyltransferase | PRPP + XAN -> PPi + XMP | cytosol | 2.4.2.22, 2.4.2.8 | - | -
IMP:NAD+ oxidoreductase | H2O + NAD + IMP <-> NADH + H+ + XMP | cytosol | 1.1.1.205 | - | -
Xanthosine-5'-phosphate:ammonia ligase (AMP-forming) | ATP + NH3 + XMP <-> PPi + AMP + H+ + GMP | cytosol | 6.3.4.1, 6.3.5.2 | - | -
Xanthosine-5'-phosphate:L-glutamine amido-ligase (AMP-forming) | H2O + ATP + L-Glutamine + XMP -> PPi + AMP + L-Glutamate + H+ + GMP | cytosol | 6.3.5.2 | - | -
Xanthosine 5'-phosphate phosphohydrolase | H2O + XMP -> Phosphate + H+ + Xanthosine | cytosol | 3.1.3.5, 3.1.3.5 | - | -
Xanthosine:orthophosphate ribosyltransferase | Phosphate + H+ + Xanthosine <-> XAN + Ribose 1-phosphate | cytosol | 2.4.2.1 | - | -
inosine:orthophosphate ribosyltransferase | Phosphate + H+ + Inosine <-> HYXN + Ribose 1-phosphate | cytosol | 2.4.2.1, 2.4.2.15 | - | -
IMP:pyrophosphate phosphoribosyltransferase | PRPP + HYXN -> PPi + IMP | cytosol | 2.4.2.8 | - | -
Inosine 5'-monophosphate phosphohydrolase | H2O + IMP -> Phosphate + H+ + Inosine | cytosol | 3.1.3.5, 3.1.3.5 | - | -
IMP 1,2-hydrolase (decyclizing) | H2O + IMP <-> FAICAR | cytosol | 3.5.4.10 | - | -
IMP:L-aspartate ligase (GDP-forming) | GTP + L-Aspartate + IMP <-> Phosphate + GDP + 2 H+ + Adenylosuccinate | cytosol | 6.3.4.4 | - | -
N6-(1,2-Dicarboxyethyl)AMP AMP-lyase | Adenylosuccinate <-> AMP + Fumarate | cytosol | 4.3.2.2 | - | -
1-(5'-Phosphoribosyl)-5-amino-4-(N-succinocarboxamide)-imidazole | SAICAR <-> Fumarate + AICAR | cytosol | 4.3.2.2 | - | -
10-Formyltetrahydrofolate:5'-phosphoribosyl-5-amino-4- | 10-Formyltetrahydrofolate + AICAR -> Tetrahydrofolate + FAICAR | cytosol | 2.1.2.3 | - | -
Deoxyinosine:orthophosphate ribosyltransferase | Phosphate + H+ + Deoxyinosine <-> HYXN + deoxyribose-1-phosphate | cytosol | 2.4.2.1, 2.4.2.4 | - | -
Adenosine 5'-monophosphate phosphohydrolase | H2O + AMP -> Phosphate + H+ + Adenosine | cytosol | 3.1.3.5, 3.1.3.5 | - | -
ATP:adenosine 5'-phosphotransferase | ATP + Adenosine -> ADP + AMP | cytosol | 2.7.1.20, 2.7.1.74 | - | -
Guanosine 5'-triphosphate pyrophosphohydrolase | H2O + GTP -> PPi + GMP | cytosol | 3.6.1.8, 3.6.1.19 | - | -
ATP:GTP 3'-pyrophosphotransferase | ATP + GTP -> AMP + Guanosine 5'-triphosphate,3'-diphosphate | cytosol | 2.7.6.5 | - | -
Guanosine 3'-diphosphate 5'-triphosphate 5'-phosphohydrolase | H2O + Guanosine 5'-triphosphate,3'-diphosphate -> Phosphate + H+ + Guanosine 3',5'-bis(diphosphate) | cytosol | 3.6.1.11, 3.6.1.40 | - | -
GTP pyrophosphate-lyase (cyclizing) | GTP -> PPi + cGMP | cytosol | 4.6.1.1, 4.6.1.2 | - | -
Inosine 5'-triphosphate pyrophosphohydrolase | H2O + ITP -> PPi + IMP | cytosol | 3.6.1.8, 3.6.1.19 | - | -
ADPribose ribophosphohydrolase | H2O + ADPribose -> AMP + ribose-5-phosphate | cytosol | 3.6.1.13 | - | -
5-Phosphoribosylamine:pyrophosphate phosphoribosyltransferase | H2O + L-Glutamine + PRPP -> PPi + L-Glutamate + 5-Phosphoribosylamine | cytosol | 2.4.2.14 | - | -
5-Phospho-D-ribosylamine:glycine ligase (ADP-forming) | ATP + Glycine + 5-Phosphoribosylamine -> ADP + Phosphate + H+ + GAR | cytosol | 6.3.4.13 | - | -
10-Formyltetrahydrofolate:5'-phosphoribosylglycinamide | 10-Formyltetrahydrofolate + GAR -> H+ + Tetrahydrofolate + N-Formyl-GAR | cytosol | 2.1.2.2 | - | -
5'-Phosphoribosylformylglycinamide:L-glutamine amido-ligase | H2O + ATP + L-Glutamine + N-Formyl-GAR -> ADP + Phosphate + L-Glutamate + H+ + 5'-Phosphoribosylformylglycinamidine | cytosol | 6.3.5.3 | - | -
2-(Formamido)-N1-(5-phosphoribosyl)acetamidine cyclo-ligase | ATP + 5'-Phosphoribosylformylglycinamidine <-> ADP + Phosphate + H+ + AIR | cytosol | 6.3.3.1 | - | -
XTP pyrophosphohydrolase | H2O + XTP -> PPi + XMP | cytosol | 3.6.1.19 | - | -
2'-Deoxyinosine-5'-triphosphate pyrophosphohydrolase | H2O + dITP -> PPi + dIMP | cytosol | 3.6.1.19 | - | -
1-(5'-Phosphoribosyl)-5-amino-4-imidazolecarboxamide:pyrophosphate | PRPP + 5-Amino-4-imidazolecarboxyamide -> PPi + AICAR | cytosol | 2.4.2.7 | - | -
1-(5-Phosphoribosyl)-5-amino-4-carboxyimidazole:L-aspartate ligase | ATP + L-Aspartate + 5'-Phosphoribosyl-4-carboxy-5-aminoimidazole -> ADP + Phosphate + 2 H+ + SAICAR | cytosol | 6.3.2.6 | - | -
5-carboxyamino-1-(5-phospho-D-ribosyl)imidazole carboxymutase | 5'-Phosphoribosyl-4-carboxy-5-aminoimidazole -> H+ + 5-phosphoribosyl-5-carboxyaminoimidazole | cytosol | 5.4.99.18 | - | -
Ribonucleotide reductase: GDP | GDP + trdrd -> H2O + dGDP + trdox | cytosol | 1.17.4.1 | - | -
ATP:(d)GMP phosphotransferase | ATP + dGMP <-> ADP + dGDP | cytosol | 2.7.4.12, 2.7.4.8 | - | -
Ribonucleotide reductase: GTP | GTP + trdrd -> H2O + dGTP + trdox | cytosol | 1.17.4.2 | - | -
2'-Deoxyguanosine 5'-triphosphate pyrophosphohydrolase | H2O + dGTP -> PPi + dGMP | cytosol | 3.6.1.19 | - | -
2'-Deoxyguanosine 5'-monophosphate phosphohydrolase | H2O + dGMP -> Phosphate + H+ + Deoxyguanosine | cytosol | 3.1.3.5, 3.1.3.5 | - | -
dGTP triphosphohydrolase | H+ + Deoxyguanosine + Triphosphate -> H2O + dGTP | cytosol | 3.1.5.1 | - | -
ADP:ATP adenylyltransferase | Phosphate + H+ + AppppA -> ATP + ADP | cytosol | 2.7.7.53 | - | -
3'-Phosphoadenylylsulfate nucleotidohydrolase | H2O + 3-phosphoadenylylsulfate -> Adenosine 3-5-bisphosphate + Sulfate + H+ | cytosol | 3.6.1.9, 3.6.2.2 | - | -
ATP:sulfate adenylyltransferase | ATP + Sulfate + H+ -> PPi + APS | cytosol | 2.7.7.4 | - | -
ATP:adenylylsulfate 3'-phosphotransferase | ATP + APS -> ADP + 3-phosphoadenylylsulfate | cytosol | 2.7.1.25 | - | -
APS:ATP adenylyltransferase | ATP + APS -> Sulfate + H+ + AppppA | cytosol | 2.7.7.53 | - | -